MapMan bin: Vesicle trafficking > multi-pathway trafficking regulation > clathrin coated vesicle (CCV) machinery > AP-2 cargo adaptor complex > large subunit alpha (AP2A)
Species: Solanum lycopersicum
Database: MapMan bin assignment (MapMan store resource 539)
Identifier: 22.5.1.3.1
Parent bin: Vesicle trafficking > multi-pathway trafficking regulation > clathrin coated vesicle (CCV) machinery > AP-2 cargo adaptor complex

Genes assigned to this bin (2):
- LOC101245025 (AP-2 complex subunit alpha-1-like)
- LOC101246147 (AP-2 complex subunit alpha-1-like)
